Organism: Flavobacterium aciduliphilum. Proteins placed by automatic annotation (unreviewed entries).

Member: glycine hydroxymethyltransferase (EC 2.1.2.1). Genes: glyA (CLV55_11313, A0A328YA20)
  (6R)-5,10-methylene-5,6,7,8-tetrahydrofolate + glycine + H2O = (6S)-5,6,7,8-tetrahydrofolate + L-serine [RHEA:15481]
Member: methylenetetrahydrofolate reductase (NADH) (EC 1.5.1.54); methylenetetrahydrofolate reductase [NAD(P)H] (EC 1.5.1.20). Genes: CLV55_10283 (A0A328YLZ8)
  (6S)-5-methyl-5,6,7,8-tetrahydrofolate + NAD(+) = (6R)-5,10-methylene-5,6,7,8-tetrahydrofolate + NADH + H(+) [RHEA:19821]
Member: formate--tetrahydrofolate ligase (EC 6.3.4.3). Genes: fhs (CLV55_101233, A0A328YQX9)
  (6S)-5,6,7,8-tetrahydrofolate + formate + ATP = (6R)-10-formyltetrahydrofolate + ADP + phosphate [RHEA:20221]
Member: methylenetetrahydrofolate dehydrogenase (NADP(+)) (EC 1.5.1.5); methenyltetrahydrofolate cyclohydrolase (EC 3.5.4.9). Genes: folD (CLV55_101367, A0A328YYP4)
  (6R)-5,10-methylene-5,6,7,8-tetrahydrofolate + NADP(+) = (6R)-5,10-methenyltetrahydrofolate + NADPH [RHEA:22812]
  (6R)-5,10-methenyltetrahydrofolate + H2O = (6R)-10-formyltetrahydrofolate + H(+) [RHEA:23700]

Pathway: tetrahydrofolate interconversion (one-carbon metabolism) in Flavobacterium aciduliphilum.
